Proline degradation in Acidipropionibacterium acidipropionici ATCC 4875

Genome GCF_000310065.1 (Actinomycetota); 2 of 2 orthologous groups present.

- AdhE, Succinate-semialdehyde dehydrogenase (COG1012; EC 1.2.1.16): PACID_RS00625 (WP_041707338.1, 493 aa), PACID_RS01080 (WP_041707348.1, 487 aa), PACID_RS01450 (WP_015069064.1, 507 aa), PACID_RS03210 (WP_015069407.1, 479 aa), PACID_RS03780 (WP_015069525.1, 507 aa), PACID_RS05590 (WP_041708080.1, 1157 aa), PACID_RS12055 (WP_041707587.1, 456 aa), PACID_RS15265 (WP_015071780.1, 496 aa), PACID_RS16370 (WP_015072012.1, 502 aa), PACID_RS16615 (WP_015072064.1, 497 aa)
- PutA, Proline dehydrogenase (COG0506; EC 1.5.5.2): PACID_RS05590 (WP_041708080.1, 1157 aa), PACID_RS13730 (WP_148279570.1, 314 aa)
